Organism: Anaerococcus prevotii ACS-065-V-Col13. Proteins placed by automatic annotation (unreviewed entries).

Other members. Genes: efp (HMPREF9290_1433, F0GUL1)

Pathway: polypeptide chain elongation (protein biosynthesis) in Anaerococcus prevotii ACS-065-V-Col13.
